A KEGG organism pathway
Organism: Nematostella vectensis (starlet sea anemone) (Eukaryotes > Animals > other Eumetazoa > Cnidarians)
The steps and any description are KEGG's general ones. This genome's genes are matched to them by orthology.

Interactions and regulation (reference wiring, genes placed by orthology)
  Key: -> activation, -| inhibition, => induced expression, =| repressed expression, --- binding, -+- dissociation, ..> indirect effect, -/- lost interaction, ... state change.
  5505888 [AMFR] -> the complex of 116608805 [RP-L40e] group (116608805 [RP-L40e], 116608806 [RP-L40e], 5499773 [RP-L40e], 5502145 [RP-L40e], 5520747 [RP-S27Ae], 5503429 [UBB_C], 5503649 [UBB_C], 5517685 [UBB_C]) + 5514215 [MFN2] group (5514215 [MFN2], 5510100 [RHOT1], 116601455 [FKBP8], 5517331 [TOM70]) (ubiquitination)
  5521055 [MARCH5] -> the complex of 116608805 [RP-L40e] group + 5514215 [MFN2] group (ubiquitination)
  116618097 [AMBRA1]/5512038 [AMBRA1] -> 5519302 [PINK1]; 116620378 [HUWE1]
  5519302 [PINK1] -> 5504933 [BCL2L1] group (5504933 [BCL2L1], 5508969 [BCL2L1], 5511204 [BCL2L1], 5514524 [BCL2L1]) (phosphorylation)
  5504933 [BCL2L1] group -| 116617533 [PGAM5]
  116617533 [PGAM5] -| 5503860 [FUNDC1] (dephosphorylation)
  5503860 [FUNDC1] --- 5514207 [GABARAP] group (5514207 [GABARAP], 5517999 [GABARAP], 5507181 [MAP1LC], 5514964 [MAP1LC])
  116620378 [HUWE1] -> the complex of 116608805 [RP-L40e] group + 5514215 [MFN2] group (ubiquitination)
  the complex of 5519302 [PINK1] + 5512348 [TOM40] + 5517331 [TOM70] + 5496564 [TOM20]/5520798 [TOM20] -> 5516955 [SIAH1]; 5508079 [ARIH1]; 5514353 [BECN]
  the complex of 5519302 [PINK1] + 5512348 [TOM40] + 5517331 [TOM70] + 5496564 [TOM20]/5520798 [TOM20] -> 5512842 [PARK2] (phosphorylation)
  5508079 [ARIH1] -> the complex of 116608805 [RP-L40e] group + 5514215 [MFN2] group (ubiquitination)
  5516955 [SIAH1] -> the complex of 116608805 [RP-L40e] group + 5514215 [MFN2] group (ubiquitination)
  5512842 [PARK2] -> the complex of 116608805 [RP-L40e] group + 5514215 [MFN2] group (ubiquitination)
  5512842 [PARK2] -| 5514215 [MFN2]
  5514215 [MFN2] --- 5512072 [OPA1]
  5511055 [MUL1] -> the complex of 116608805 [RP-L40e] group + 5514215 [MFN2] group (ubiquitination)
  5516342 [TBK1] -> 5519231 [SQSTM1] (phosphorylation)
  5519231 [SQSTM1] --- 5514207 [GABARAP] group
  5507749 [USP8] -> 5512842 [PARK2]
  5516600 [USP30] -| 5514215 [MFN2] group
  5514215 [MFN2] group --- 116612004 [TAX1BP1]; 5519231 [SQSTM1]; 5514291 [NBR1]
  116612004 [TAX1BP1] --- 5514207 [GABARAP] group
  5514291 [NBR1] --- 5514207 [GABARAP] group
  5513344 [CSNK2A]/5508802 [CSNK2B]/5512344 [CSNK2B] -| 5503860 [FUNDC1] (phosphorylation)
  5505568 [BNIP3] --- 5514207 [GABARAP] group
  5510351 [EIF2S1]/5512924 [EIF2S1] -> 116611673 [ATF4]
  116611673 [ATF4] => 5512842 [PARK2]
  116604128 [JNK]/5505024 [JNK]/5517542 [JNK] -> 5505701 [JUN] group (5505701 [JUN], 5516132 [JUN], 5518487 [JUN], 5521019 [JUN]) (phosphorylation)
  116601455 [FKBP8] --- 5514207 [GABARAP] group
  5511055 [MUL1] --- 5514207 [GABARAP] group
  5508338 [SAM50] --- 5514207 [GABARAP] group
  5514201 [PHB2] --- 5514207 [GABARAP] group
  5498214 [MTX]/5504336 [MTX]/5505689 [MTX] --- 5514207 [GABARAP] group
  5515244 [RABGEF1] -> 5521656 [RAB5B]
  the complex of 5510785 [MON1] + 5520509 [CCZ1] -> 5517451 [RAB7A]
  5512842 [PARK2] -> 5516468 [MITF] (indirect effect)
  5506638 [FIS1] -> 5506503 [TBC1D15]/5522342 [TBC1D15]
  5506503 [TBC1D15]/5522342 [TBC1D15] -> 5517451 [RAB7A]

Genes
  116618097: activating molecule in BECN1-regulated autophagy protein 1-like [K17985]
  5512038: activating molecule in BECN1-regulated autophagy protein 1 isoform X1 [K17985]
  5519302: serine/threonine-protein kinase PINK1, mitochondrial isoform X1 [K05688; EC 2.7.11.1]
  5512348: mitochondrial import receptor subunit TOM40 homolog [K11518]
  5496564: mitochondrial import receptor subunit TOM20 homolog [K17770]
  5520798: mitochondrial import receptor subunit TOM20 homolog [K17770]
  5517331: mitochondrial import receptor subunit TOM70 isoform X1 [K17768]
  5512842: E3 ubiquitin-protein ligase parkin isoform X1 [K04556; EC 2.3.2.31]
  5521055: E3 ubiquitin-protein ligase MARCH5 isoform X1 [K10660; EC 2.3.2.27]
  5505888: E3 ubiquitin-protein ligase AMFR [K10636; EC 2.3.2.36]
  5511055: mitochondrial ubiquitin ligase activator of NFKB 1 [K15688; EC 2.3.2.27]
  116620378: E3 ubiquitin-protein ligase HUWE1-like isoform X1 [K10592; EC 2.3.2.26]
  5516955: E3 ubiquitin-protein ligase SIAH1A [K04506; EC 2.3.2.27]
  5508079: E3 ubiquitin-protein ligase arih1 isoform X1 [K11968; EC 2.3.2.31]
  5514215: mitofusin-2 [K06030; EC 3.6.5.-]
  5510100: mitochondrial Rho GTPase 1-A isoform X1 [K07870; EC 3.6.5.-]
  116608805: ubiquitin-60S ribosomal protein L40 [K02927]
  116608806: ubiquitin-60S ribosomal protein L40-like [K02927]
  5499773: ubiquitin-60S ribosomal protein L40 [K02927]
  5502145: ubiquitin [K02927]
  5520747: ubiquitin-40S ribosomal protein S27a [K02977]
  5503429: polyubiquitin-B [K08770]
  5503649: polyubiquitin-C isoform X1 [K08770]
  5517685: ubiquitin [K08770]
  116612004: tax1-binding protein 1 homolog [K21347]
  5519231: sequestosome-1 [K14381]
  5514291: uncharacterized protein LOC5514291 [K17987]
  5516342: serine/threonine-protein kinase TBK1 isoform X1 [K05410; EC 2.7.11.10]
  5514207: gamma-aminobutyric acid receptor-associated protein [K08341]
  5517999: gamma-aminobutyric acid receptor-associated protein-like 2 [K08341]
  5507181: microtubule-associated proteins 1A/1B light chain 3A [K10435]
  5514964: microtubule-associated proteins 1A/1B light chain 3C [K10435]
  5514353: beclin-1 [K08334]
  5507749: LOW QUALITY PROTEIN: ubiquitin carboxyl-terminal hydrolase 8 [K11839; EC 3.4.19.12]
  5516600: ubiquitin carboxyl-terminal hydrolase 30 [K11851; EC 3.4.19.12]
  5504933: bcl-2-like protein 1 [K04570]
  5508969: bcl-2-like protein 1 isoform X1 [K04570]
  5511204: bcl-2-like protein 1 [K04570]
  5514524: bcl-2-like protein 1 [K04570]
  116617533: serine/threonine-protein phosphatase PGAM5, mitochondrial-like isoform X1 [K15637; EC 3.1.3.16]
  5513344: casein kinase II subunit alpha isoform X1 [K03097; EC 2.7.11.1]
  5508802: casein kinase II subunit beta [K03115]
  5512344: casein kinase II subunit beta [K03115]
  5503860: FUN14 domain-containing protein 1B isoform X2 [K17986]
  5505568: BCL2/adenovirus E1B 19 kDa protein-interacting protein 3 [K15464]
  116601455: peptidyl-prolyl cis-trans isomerase FKBP8-like [K09574; EC 5.2.1.8]
  5508338: sorting and assembly machinery component 50 homolog [K07277]
  5514201: prohibitin-2 [K17081]
  5498214: metaxin-1 [K17776]
  5504336: metaxin-1 [K17776]
  5505689: metaxin-2 [K17776]
  5510351: eukaryotic translation initiation factor 2 subunit 1 [K03237]
  5512924: eukaryotic translation initiation factor 2 subunit 1 [K03237]
  116611673: cyclic AMP-dependent transcription factor ATF-4-like [K04374]
  116604128: stress-activated protein kinase JNK-like [K04440; EC 2.7.11.24]
  5505024: mitogen-activated protein kinase 8 [K04440; EC 2.7.11.24]
  5517542: stress-activated protein kinase JNK isoform X1 [K04440; EC 2.7.11.24]
  5505701: transcription factor AP-1 [K04448]
  5516132: transcription factor AP-1 [K04448]
  5518487: transcription factor AP-1 [K04448]
  5521019: transcription factor AP-1 [K04448]
  116604984: ras-related and estrogen-regulated growth inhibitor-like [K07827]
  5504064: GTPase HRas [K07827]
  5513965: ras-like protein 1 [K07827]
  5518427: ras-like protein 1 [K07827]
  5510786: ras-like protein RAS2 [K07830]
  5509924: forkhead box protein O3 [K09408]
  5516468: microphthalmia-associated transcription factor [K09455]
  5515244: rab5 GDP/GTP exchange factor isoform X1 [K20131]
  5521656: ras-related protein Rab-5B [K07888]
  5510785: vacuolar fusion protein MON1 homolog [K20195]
  5520509: vacuolar fusion protein CCZ1 homolog isoform X1 [K27045]
  5517451: ras-related protein Rab-7a [K07897; EC 3.6.5.2]
  5506503: TBC1 domain family member 15 [K20168]
  5522342: TBC1 domain family member 15 [K20168]
  5506638: mitochondrial fission 1 protein [K17969]
  5514859: autophagy-related protein 9A [K17907]
  5512072: dynamin-like 120 kDa protein, mitochondrial isoform X6 [K17079; EC 3.6.5.5]
  5507670: transitional endoplasmic reticulum ATPase [K13525]

This pathway is Mitophagy - animal - Nematostella vectensis (starlet sea anemone).
KEGG pathway nve04137
Class: Cellular Processes > Transport and catabolism
